Iron-sulfur cluster biosynthesis in Pseudomonas chlororaphis

Class: Cofactor biosynthesis. Proteins placed by automatic annotation (unreviewed entries).

Member: cysteine desulfurase (EC 2.8.1.7). Genes: iscS (VM99_12600, A0A0G3GCB6)
  (sulfur carrier)-H + L-cysteine = (sulfur carrier)-SH + L-alanine [RHEA:43892]
